# Protein homeostasis > ubiquitin-proteasome system > 26S proteasome > 20S core particle > assembly > PAC1-PAC2 assembly chaperone dimer

Organism: Lotus japonicus
Source: MapMan bin assignment (MapMan store resource 543)

Protein homeostasis > ubiquitin-proteasome system > 26S proteasome > 20S core particle > assembly > PAC1-PAC2 assembly chaperone dimer > component PAC1 (1):
lotjagi2g1v0287000_lc

Identifier: 19.2.5.1.3.1
Parent bin: Protein homeostasis > ubiquitin-proteasome system > 26S proteasome > 20S core particle > assembly
Child terms with annotated genes: Protein homeostasis > ubiquitin-proteasome system > 26S proteasome > 20S core particle > assembly > PAC1-PAC2 assembly chaperone dimer > component PAC1 (1)
